# Linoleic acid metabolism - Papaver somniferum (opium poppy)
KEGG pathway psom00591
Organism: Papaver somniferum (opium poppy) (Eukaryotes > Plants > Eudicots > Poppy family)
Projected from a reference pathway through KEGG orthologs, so not all of it need apply to this organism.
Class: Metabolism > Lipid metabolism

Reactions:
* Phosphatidylcholine => Linoleate. Phosphatidylcholine + H2O <=> 1-Acyl-sn-glycero-3-phosphocholine + Linoleate (R07064, EC 3.1.1.4). Catalysed by secretory phospholipase A2: 113335314, 113327512; TAG lipase / steryl ester hydrolase / phospholipase A2 / LPA acyltransferase: 113282928, 113296699.
* Linoleate => (9Z,11E)-(13S)-13-Hydroperoxyoctadeca-9,11-dienoic acid. Linoleate + Oxygen <=> (9Z,11E)-(13S)-13-Hydroperoxyoctadeca-9,11-dienoic acid (R03626, EC 1.13.11.12). Catalysed by lipoxygenase: 113326638, 113281479, 113307862, 113276569, 113339920, 113316483.
* Linoleate => 9(S)-HPODE. Linoleate + Oxygen <=> 9(S)-HPODE (R07057, EC 1.13.11.58). Catalysed by linoleate 9S-lipoxygenase: 113303475, 113290221, 113277899, 113277907, 113278788, 113304704, 113316453, 113345387, 113290293, 113347840, 113348965, 113350553, 113355139.

Compounds on the reference map, across all species:
Phosphatidylcholine; Arachidonate; Linoleate; Dihomo-gamma-linolenate; Rumenic acid; (9Z,11E)-(13S)-13-Hydroperoxyoctadeca-9,11-dienoic acid; (6Z,9Z,12Z)-Octadecatrienoic acid; Crepenynate; (9Z,12Z)-(11S)-11-Hydroperoxyoctadeca-9,12-dienoic acid; (7S,8S)-DiHODE; 13(S)-HODE; 13-OxoODE; 9-OxoODE; 9(S)-HODE; 9(10)-EpOME; 12(13)-EpOME; 9(S)-HPODE; 9,10-DHOME; 12,13-DHOME; 8(R)-HPODE; 12,13-Epoxy-9-hydroxy-10-octadecenoate; 9,12,13-TriHOME; 9,10-Epoxy-13-hydroxy-11-octadecenoate; 9,10,13-TriHOME; 9,10-12,13-Diepoxyoctadecanoate; 9,10-Dihydroxy-12,13-epoxyoctadecanoate; (8E,10R,12Z)-10-Hydroperoxy-8,12-octadecadienoate; 5S,8R-DiHODE; (9Z,11E)-12-[(1E)-Hex-1-en-1-yloxy]dodeca-9,11-dienoic acid

Related pathways:
* Arachidonic acid metabolism
